Menaquinone biosynthesis in Methylorubrum rhodinum

Class: Quinol/quinone metabolism. Proteins placed by automatic annotation (unreviewed entries).

Sub-pathway: menaquinol from 1,4-dihydroxy-2-naphthoate
Step 2 of 2: demethylmenaquinone methyltransferase (EC 2.1.1.163); 2-methoxy-6-polyprenyl-1,4-benzoquinol methylase (EC 2.1.1.201). Genes: ubiE (HNR00_002125, A0A840ZHC1)
  a 2-demethylmenaquinol + S-adenosyl-L-methionine = a menaquinol + S-adenosyl-L-homocysteine + H(+) [RHEA:42640]
  a 2-methoxy-6-(all-trans-polyprenyl)benzene-1,4-diol + S-adenosyl-L-methionine = a 5-methoxy-2-methyl-3-(all-trans-polyprenyl)benzene-1,4-diol + S-adenosyl-L-homocysteine + H(+) [RHEA:28286]
